# Cellular respiration > oxidative phosphorylation > cytochrome c oxidase complex > core components

Organism: Brassica oleracea
Source: MapMan bin assignment (PLAZA 5.0)

Cellular respiration > oxidative phosphorylation > cytochrome c oxidase complex > core components > component COX1 (2):
- BolSC28t60311H
- BolSC28t60367H

Cellular respiration > oxidative phosphorylation > cytochrome c oxidase complex > core components > component COX2 (2):
- BolSC28t60319H
- BolSC28t60374H

Cellular respiration > oxidative phosphorylation > cytochrome c oxidase complex > core components > component COX3 (2):
BolSC28t60413H BolSC28t60379H

Cellular respiration > oxidative phosphorylation > cytochrome c oxidase complex > core components > component COX5b (5):
- BolC1t04833H
- BolC2t09758H
- BolC3t17055H
- BolC5t33829H
- BolC5t33853H

Cellular respiration > oxidative phosphorylation > cytochrome c oxidase complex > core components > component COX5c (7):
BolC3t15445H, BolC4t21690H, BolC4t26311H, BolC4t28756H, BolC6t37995H, BolC7t45021H, BolC8t51303H

Cellular respiration > oxidative phosphorylation > cytochrome c oxidase complex > core components > component COX6a (2):
BolC1t00134H BolC3t20143H

Cellular respiration > oxidative phosphorylation > cytochrome c oxidase complex > core components > component COX6b (6):
- BolC5t30850H
- BolC8t47957H
- BolC8t49795H
- BolC1t02398H
- BolC7t46068H
- BolC7t42650H

Identifier: 2.4.5.1
Parent bin: Cellular respiration > oxidative phosphorylation > cytochrome c oxidase complex
Child terms with annotated genes: Cellular respiration > oxidative phosphorylation > cytochrome c oxidase complex > core components > component COX1 (2); Cellular respiration > oxidative phosphorylation > cytochrome c oxidase complex > core components > component COX2 (2); Cellular respiration > oxidative phosphorylation > cytochrome c oxidase complex > core components > component COX3 (2); Cellular respiration > oxidative phosphorylation > cytochrome c oxidase complex > core components > component COX5b (5); Cellular respiration > oxidative phosphorylation > cytochrome c oxidase complex > core components > component COX5c (7); Cellular respiration > oxidative phosphorylation > cytochrome c oxidase complex > core components > component COX6a (2); Cellular respiration > oxidative phosphorylation > cytochrome c oxidase complex > core components > component COX6b (6)
